Pathway: Ascorbate and aldarate metabolism - Chryseobacterium oryzae
KEGG pathway corz00053
Organism: Chryseobacterium oryzae (Prokaryotes > Bacteria > Bacteroidota > Chryseobacterium)
Derived from the reference map by orthology, which does not show that the pathway is active here.
Class: Metabolism > Carbohydrate metabolism

[UDP-GlcA/GalA biosynthesis, UDP-Glc => UDP-GlcA => UDP-GalA (module M00999, complete in this genome)]
1) UDP-glucose => UDP-glucuronate. UDP-glucose + H2O + 2 NAD+ <=> UDP-glucuronate + 2 NADH + 2 H+ (R00286, EC 1.1.1.22). Catalysed by UDPglucose 6-dehydrogenase: MTP08_13220.
2) UDP-glucuronate <=> UDP-D-galacturonate (R01385, EC 5.1.3.6). Catalysed by UDP-glucuronate 4-epimerase: MTP08_13665.

[Further reactions]
- L-Gulonate <=> L-Gulono-1,4-lactone. L-Gulono-1,4-lactone + H2O <=> L-Gulonate (R02933, EC 3.1.1.17). Catalysed by gluconolactonase: MTP08_04620.
- L-Ribulose 5-phosphate <=> D-Xylulose 5-phosphate (R05850, EC 5.1.3.4). Catalysed by L-ribulose-5-phosphate 4-epimerase: MTP08_06990.
- L-Galactose => L-Galactono-1,4-lactone. L-Galactose + NAD+ <=> L-Galactono-1,4-lactone + NADH + H+ (R07675, EC 1.1.1.122). Catalysed by D-threo-aldose 1-dehydrogenase: MTP08_05250.
- D-Glucuronolactone <=> D-Glucarate. D-Glucuronolactone + NAD+ + 2 H2O <=> D-Glucarate + NADH + H+ (R02957, EC 1.2.1.3). Catalysed by aldehyde dehydrogenase (NAD+): MTP08_04855.
- 2,5-Dioxopentanoate <=> 2-Oxoglutarate. 2,5-Dioxopentanoate + NADP+ + H2O <=> 2-Oxoglutarate + NADPH + H+ (R00264, EC 1.2.1.3). Catalysed by aldehyde dehydrogenase (NAD+): MTP08_04855.

[Modules complete in this genome]
- UDP-GlcA/GalA biosynthesis, UDP-Glc => UDP-GlcA => UDP-GalA (M00999)
